Organism: Colletotrichum asianum. Proteins placed by automatic annotation (unreviewed entries).

Member: phosphatidylethanolamine N-methyltransferase (EC 2.1.1.17). Genes: GQ607_003453 (A0A8H3WKV2)
  a 1,2-diacyl-sn-glycero-3-phosphoethanolamine + S-adenosyl-L-methionine = a 1,2-diacyl-sn-glycero-3-phospho-N-methylethanolamine + S-adenosyl-L-homocysteine + H(+) [RHEA:11164]
Member: phosphatidyl-N-methylethanolamine N-methyltransferase (EC 2.1.1.71). Genes: GQ607_011084 (A0A8H3WBS7)
  a 1,2-diacyl-sn-glycero-3-phospho-N-methylethanolamine + S-adenosyl-L-methionine = a 1,2-diacyl-sn-glycero-3-phospho-N,N-dimethylethanolamine + S-adenosyl-L-homocysteine + H(+) [RHEA:32735]
  a 1,2-diacyl-sn-glycero-3-phospho-N,N-dimethylethanolamine + S-adenosyl-L-methionine = a 1,2-diacyl-sn-glycero-3-phosphocholine + S-adenosyl-L-homocysteine + H(+) [RHEA:32739]

Pathway: phosphatidylcholine biosynthesis (phospholipid metabolism) in Colletotrichum asianum.
